AMP biosynthesis via de novo pathway in Corynebacterium renale

Class: Purine metabolism. Proteins placed by automatic annotation (unreviewed entries).

Sub-pathway: AMP from IMP
Step 1 of 2: adenylosuccinate synthase (EC 6.3.4.4). Genes: purA (ATK06_1025, A0A2A9DMW7)
  IMP + L-aspartate + GTP = N(6)-(1,2-dicarboxyethyl)-AMP + GDP + phosphate + 2 H(+) [RHEA:15753]
Step 2 of 2: adenylosuccinate lyase (EC 4.3.2.2). Genes: ATK06_1117 (A0A2A9DN42)
  (2S)-2-[5-amino-1-(5-phospho-beta-D-ribosyl)imidazole-4-carboxamido]succinate = 5-amino-1-(5-phospho-beta-D-ribosyl)imidazole-4-carboxamide + fumarate [RHEA:23920]
  N(6)-(1,2-dicarboxyethyl)-AMP = fumarate + AMP [RHEA:16853]
